Fatty acid degradation - Actinoplanes friuliensis
KEGG pathway afs00071
Organism: Actinoplanes friuliensis (Prokaryotes > Bacteria > Actinomycetota > Actinoplanes)
Derived from the reference map by orthology, which does not show that the pathway is active here.
Class: Metabolism > Lipid metabolism

beta-Oxidation (module M00087, partly present)
1) Palmitoyl-CoA => trans-Hexadec-2-enoyl-CoA. Palmitoyl-CoA + FAD <=> trans-Hexadec-2-enoyl-CoA + FADH2 (R01279, EC 1.3.3.6, 1.3.8.7). Catalysed by acyl-CoA oxidase: AFR_23290; acyl-CoA dehydrogenase: AFR_38900, AFR_23160, AFR_38985.
2) trans-Hexadec-2-enoyl-CoA <=> (S)-3-Hydroxyhexadecanoyl-CoA. (S)-3-Hydroxyhexadecanoyl-CoA <=> trans-Hexadec-2-enoyl-CoA + H2O (R04738, EC 4.2.1.17). Catalysed by enoyl-CoA hydratase: AFR_37065.
3) (S)-3-Hydroxyhexadecanoyl-CoA <=> 3-Oxopalmitoyl-CoA. Reaction R04737. No gene is listed for this step.
4) 3-Oxopalmitoyl-CoA <=> Tetradecanoyl-CoA + Acetyl-CoA. Tetradecanoyl-CoA + Acetyl-CoA <=> CoA + 3-Oxopalmitoyl-CoA (R03991, EC 2.3.1.16). Catalysed by acetyl-CoA acyltransferase: AFR_35200, AFR_42355, AFR_19520.
5) Tetradecanoyl-CoA => trans-Tetradec-2-enoyl-CoA. Tetradecanoyl-CoA + FAD <=> trans-Tetradec-2-enoyl-CoA + FADH2 (R03990, EC 1.3.3.6, 1.3.8.7). Catalysed by acyl-CoA oxidase: AFR_23290; acyl-CoA dehydrogenase: AFR_38900, AFR_23160, AFR_38985.
6) trans-Tetradec-2-enoyl-CoA <=> (S)-3-Hydroxytetradecanoyl-CoA. (S)-3-Hydroxytetradecanoyl-CoA <=> trans-Tetradec-2-enoyl-CoA + H2O (R04740, EC 4.2.1.17). Catalysed by enoyl-CoA hydratase: AFR_37065.
7) (S)-3-Hydroxytetradecanoyl-CoA <=> 3-Oxotetradecanoyl-CoA. Reaction R04739. No gene is listed for this step.
8) 3-Oxotetradecanoyl-CoA <=> Lauroyl-CoA + Acetyl-CoA. Lauroyl-CoA + Acetyl-CoA <=> CoA + 3-Oxotetradecanoyl-CoA (R03858, EC 2.3.1.16). Catalysed by acetyl-CoA acyltransferase: AFR_35200, AFR_42355, AFR_19520.
9) Lauroyl-CoA => 2-trans-Dodecenoyl-CoA. Lauroyl-CoA + FAD <=> 2-trans-Dodecenoyl-CoA + FADH2 (R03857, EC 1.3.3.6, 1.3.8.7). Catalysed by acyl-CoA oxidase: AFR_23290; acyl-CoA dehydrogenase: AFR_38900, AFR_23160, AFR_38985.
10) 2-trans-Dodecenoyl-CoA <=> (S)-3-Hydroxydodecanoyl-CoA. (S)-3-Hydroxydodecanoyl-CoA <=> 2-trans-Dodecenoyl-CoA + H2O (R04170, EC 4.2.1.17). Catalysed by enoyl-CoA hydratase: AFR_37065.
11) (S)-3-Hydroxydodecanoyl-CoA <=> 3-Oxododecanoyl-CoA. Reaction R04741. No gene is listed for this step.
12) 3-Oxododecanoyl-CoA <=> Decanoyl-CoA + Acetyl-CoA. Decanoyl-CoA + Acetyl-CoA <=> CoA + 3-Oxododecanoyl-CoA (R04742, EC 2.3.1.16). Catalysed by acetyl-CoA acyltransferase: AFR_35200, AFR_42355, AFR_19520.
13) Decanoyl-CoA => trans-Dec-2-enoyl-CoA. Decanoyl-CoA + FAD <=> trans-Dec-2-enoyl-CoA + FADH2 (R04754, EC 1.3.3.6, 1.3.8.7). Catalysed by acyl-CoA oxidase: AFR_23290; acyl-CoA dehydrogenase: AFR_38900, AFR_23160, AFR_38985.
14) trans-Dec-2-enoyl-CoA <=> (S)-Hydroxydecanoyl-CoA. (S)-Hydroxydecanoyl-CoA <=> trans-Dec-2-enoyl-CoA + H2O (R04744, EC 4.2.1.17). Catalysed by enoyl-CoA hydratase: AFR_37065.
15) (S)-Hydroxydecanoyl-CoA <=> 3-Oxodecanoyl-CoA. Reaction R04743. No gene is listed for this step.
16) 3-Oxodecanoyl-CoA <=> Octanoyl-CoA + Acetyl-CoA. Octanoyl-CoA + Acetyl-CoA <=> CoA + 3-Oxodecanoyl-CoA (R03778, EC 2.3.1.16). Catalysed by acetyl-CoA acyltransferase: AFR_35200, AFR_42355, AFR_19520.
17) Octanoyl-CoA => trans-Oct-2-enoyl-CoA. Octanoyl-CoA + FAD <=> trans-Oct-2-enoyl-CoA + FADH2 (R03777, EC 1.3.3.6, 1.3.8.7). Catalysed by acyl-CoA oxidase: AFR_23290; acyl-CoA dehydrogenase: AFR_38900, AFR_23160, AFR_38985.
18) trans-Oct-2-enoyl-CoA <=> (S)-3-Hydroxyoctanoyl-CoA. (S)-3-Hydroxyoctanoyl-CoA <=> trans-Oct-2-enoyl-CoA + H2O (R04746, EC 4.2.1.17). Catalysed by enoyl-CoA hydratase: AFR_37065.
19) (S)-3-Hydroxyoctanoyl-CoA <=> 3-Oxooctanoyl-CoA. Reaction R04745. No gene is listed for this step.
20) 3-Oxooctanoyl-CoA <=> Hexanoyl-CoA + Acetyl-CoA. Hexanoyl-CoA + Acetyl-CoA <=> CoA + 3-Oxooctanoyl-CoA (R04747, EC 2.3.1.16). Catalysed by acetyl-CoA acyltransferase: AFR_35200, AFR_42355, AFR_19520.
21) Hexanoyl-CoA => trans-Hex-2-enoyl-CoA. Hexanoyl-CoA + FAD <=> trans-Hex-2-enoyl-CoA + FADH2 (R04751, EC 1.3.3.6, 1.3.8.7). Catalysed by acyl-CoA oxidase: AFR_23290; acyl-CoA dehydrogenase: AFR_38900, AFR_23160, AFR_38985.
22) trans-Hex-2-enoyl-CoA <=> (S)-Hydroxyhexanoyl-CoA. (S)-Hydroxyhexanoyl-CoA <=> trans-Hex-2-enoyl-CoA + H2O (R04749, EC 4.2.1.17). Catalysed by enoyl-CoA hydratase: AFR_37065.
23) (S)-Hydroxyhexanoyl-CoA <=> 3-Oxohexanoyl-CoA. Reaction R04748. No gene is listed for this step.
24) 3-Oxohexanoyl-CoA <=> Butanoyl-CoA + Acetyl-CoA. Acetyl-CoA + Butanoyl-CoA <=> CoA + 3-Oxohexanoyl-CoA (R01177, EC 2.3.1.16, 2.3.1.9). Catalysed by acetyl-CoA C-acetyltransferase: AFR_37210, AFR_05410; acetyl-CoA acyltransferase: AFR_35200, AFR_42355, AFR_19520.
25) Butanoyl-CoA => Crotonoyl-CoA. Butanoyl-CoA + FAD <=> FADH2 + Crotonoyl-CoA (R01175, EC 1.3.3.6, 1.3.8.7). Catalysed by acyl-CoA oxidase: AFR_23290; acyl-CoA dehydrogenase: AFR_38900, AFR_23160, AFR_38985.
26) Crotonoyl-CoA <=> (S)-3-Hydroxybutanoyl-CoA. (S)-3-Hydroxybutanoyl-CoA <=> Crotonoyl-CoA + H2O (R03026, EC 4.2.1.17). Catalysed by enoyl-CoA hydratase: AFR_37065.
27) (S)-3-Hydroxybutanoyl-CoA <=> Acetoacetyl-CoA. Reaction R01975. No gene is listed for this step.
28) Acetoacetyl-CoA <=> Acetyl-CoA. 2 Acetyl-CoA <=> CoA + Acetoacetyl-CoA (R00238, EC 2.3.1.16, 2.3.1.9). Catalysed by acetyl-CoA C-acetyltransferase: AFR_37210, AFR_05410; acetyl-CoA acyltransferase: AFR_35200, AFR_42355, AFR_19520.

Further reactions
Hexadecanoic acid <=> Palmitoyl-CoA. ATP + Hexadecanoic acid + CoA <=> AMP + Palmitoyl-CoA + Diphosphate (R01280, EC 6.2.1.3). Catalysed by long-chain-fatty-acid---CoA ligase: AFR_40200, AFR_10195, AFR_38990, AFR_14615, AFR_26215.
Glutaryl-CoA => Crotonoyl-CoA. Glutaryl-CoA + FAD <=> FADH2 + Crotonoyl-CoA + CO2 (R02487, EC 1.3.8.6). Catalysed by glutaryl-CoA dehydrogenase: AFR_02230, AFR_27405.
Primary alcohol <=> Aldehyde. Primary alcohol + NAD+ <=> Aldehyde + NADH + H+ (R00623, EC 1.1.1.1). Catalysed by S-(hydroxymethyl)glutathione dehydrogenase / alcohol dehydrogenase: AFR_38970; alcohol dehydrogenase, propanol-preferring: AFR_08615.
Aldehyde <=> Fatty acid. Aldehyde + NAD+ + H2O <=> Fatty acid + NADH + H+ (R00631, EC 1.2.1.3). Catalysed by aldehyde dehydrogenase (NAD+): AFR_39505, AFR_38975.
Oxidized rubredoxin => Reduced rubredoxin. 2 Reduced rubredoxin + NAD+ + H+ <=> 2 Oxidized rubredoxin + NADH (R02000, EC 1.18.1.3). Catalysed by 3-phenylpropionate/trans-cinnamate dioxygenase ferredoxin reductase component: AFR_27755.

Modules complete in this genome
beta-Oxidation, acyl-CoA synthesis (M00086)
